Tetrahydrofolate interconversion in Arthrobacter agilis

Class: One-carbon metabolism. Proteins placed by automatic annotation (unreviewed entries).

Member: glycine hydroxymethyltransferase (EC 2.1.2.1). Genes: glyA (CVO76_03165, A0A2L0UBY0), glyA (CVO76_11155, A0A2L0UFW0)
  (6R)-5,10-methylene-5,6,7,8-tetrahydrofolate + glycine + H2O = (6S)-5,6,7,8-tetrahydrofolate + L-serine [RHEA:15481]
Member: methylenetetrahydrofolate reductase (NADH) (EC 1.5.1.54); methylenetetrahydrofolate reductase [NAD(P)H] (EC 1.5.1.20). Genes: CVO76_01545 (A0A2L0UB89)
  (6S)-5-methyl-5,6,7,8-tetrahydrofolate + NAD(+) = (6R)-5,10-methylene-5,6,7,8-tetrahydrofolate + NADH + H(+) [RHEA:19821]
Member: formate--tetrahydrofolate ligase (EC 6.3.4.3). Genes: fhs (CVO76_08670, A0A2L0UEM3)
  (6S)-5,6,7,8-tetrahydrofolate + formate + ATP = (6R)-10-formyltetrahydrofolate + ADP + phosphate [RHEA:20221]
Member: methenyltetrahydrofolate cyclohydrolase (EC 3.5.4.9); methylenetetrahydrofolate dehydrogenase (NADP(+)) (EC 1.5.1.5). Genes: folD (CVO76_03170, A0A2L0UBX8)
  (6R)-5,10-methenyltetrahydrofolate + H2O = (6R)-10-formyltetrahydrofolate + H(+) [RHEA:23700]
  (6R)-5,10-methylene-5,6,7,8-tetrahydrofolate + NADP(+) = (6R)-5,10-methenyltetrahydrofolate + NADPH [RHEA:22812]
